Organism: Phycomyces blakesleeanus NRRL 1555(-). Proteins placed by automatic annotation (unreviewed entries).

Sub-pathway: L-ornithine and urea from L-arginine
Step 1 of 1: arginase (EC 3.5.3.1). Genes: PHYBLDRAFT_133419 (A0A162PNX2), PHYBLDRAFT_171705 (A0A163A0X4)
  L-arginine + H2O = urea + L-ornithine [RHEA:20569]

Pathway: urea cycle (nitrogen metabolism) in Phycomyces blakesleeanus NRRL 1555(-).
